# Nucleocytoplasmic transport - Bombus pyrosoma
KEGG pathway bpyo03013
Organism: Bombus pyrosoma (Eukaryotes > Animals > Insects > Hymenoptera)
Derived from the reference map by orthology, which does not show that the pathway is active here.
Class: Genetic Information Processing > Translation

[Genes]
122570368: aladin-like isoform X1 [K14320]
Gle1 (122570594): nucleoporin Gle1 isoform X1 [K18723]
Dbp80 (122573492): DEAD-box helicase Dbp80 [K18655; EC 5.6.2.7]
Rae1 (122570190): protein Rae1 [K14298]
Nup98-96 (122572900): nuclear pore complex protein Nup98-Nup96 isoform X1 [K14297]
122573918: serine-rich adhesin for platelets-like [K14297]
Nup214 (122565602): nuclear pore complex protein Nup214 [K14317]
mbo (122570615): nuclear pore complex protein Nup88 [K14318]
122571953: E3 SUMO-protein ligase RanBP2-like isoform X1 [K12172; EC 2.3.2.-]
RanGAP (122568940): ran GTPase-activating protein 1-like isoform X1 [K14319]
lwr (122572806): SUMO-conjugating enzyme UBC9-B [K10577]
122566170: small ubiquitin-related modifier-like [K12160]
Sumo (122568916): small ubiquitin-related modifier 3 [K12160]
Nup160 (122576253): nuclear pore complex protein Nup160 homolog isoform X1 [K14303]
Nup75 (122569132): nuclear pore complex protein Nup85 [K14304]
Sec13 (122567607): protein SEC13 homolog [K14004]
Nup107 (122567507): nuclear pore complex protein Nup107 [K14301]
Nup133 (122573079): nuclear pore complex protein Nup133 [K14300]
Nup44A (122567360): nucleoporin SEH1 isoform X1 [K14299]
122576084: nucleoporin Nup43 [K14305]
Nup37 (122572685): nucleoporin Nup37 [K14302]
Elys (122576190): protein ELYS isoform X1 [K25129]
Nup62 (122569360): nuclear pore glycoprotein p62 [K14306]
Nup58 (122574690): nucleoporin p58/p45 isoform X1 [K14307]
Nup54 (122566335): nuclear pore complex protein Nup54-like isoform X1 [K14308]
Nup205 (122572471): nuclear pore complex protein Nup205 isoform X1 [K14310]
Nup188 (122570239): nucleoporin Nup188 [K14311]
Nup154 (122568857): nuclear pore complex protein Nup154 [K14312]
122572790: nuclear pore complex protein Nup93-like [K14309]
122576744: nucleoporin Nup35 [K14313]
Ndc1 (122567184): nucleoporin NDC1 isoform X1 [K14315]
Gp210 (122574981): nuclear pore membrane glycoprotein 210 [K14314]
Kr-h2 (122575945): Krueppel homolog 2 [K20724]
Mgtor (122571530): nucleoprotein TPR [K09291]
Nup50 (122576798): nuclear pore complex protein Nup50 isoform X1 [K14295]
122568871: nuclear pore complex protein Nup153-like isoform X1 [K14296]
Pen (122573477): importin subunit alpha [K15043]
Kap-alpha3 (122570702): importin subunit alpha-3 [K23583]
Kap-alpha1 (122566780): importin subunit alpha-7 [K15042]
Fs(2)Ket (122574421): importin subunit beta-1 isoform X1 [K14293]
Tnpo (122567411): transportin-1 [K18752]
Tnpo-SR (122567014): transportin-3 [K15436]
122569804: importin-4-like isoform X1 [K20221]
Karybeta3 (122576896): importin-5 [K20222]
msk (122571840): importin-7 [K20223]
Ipo9 (122575096): importin-9 isoform X1 [K20224]
Impbeta11 (122572298): importin-11 isoform X1 [K25201]
cdm (122576205): importin-13 [K25202]
Snup (122570035): snurportin-1 [K13151]
emb (122571565): exportin-1 [K14290]
Cse1 (122566492): exportin-2 [K18423]
Ranbp21 (122572678): exportin-5 [K14289]
ebo (122570888): exportin-6 isoform X1 [K25204]
Ranbp16 (122575353): exportin-7 isoform X1 [K18460]
Ran (122573042): GTP-binding nuclear protein Ran [K07936]
Ef-1a-f1 (122573593): elongation factor 1-alpha [K03231]
EF1a-F2 (122577109): elongation factor 1-alpha [K03231]
Phax (122569444): phosphorylated adapter RNA export protein isoform X1 [K14291]
Cbp80 (122572912): nuclear cap-binding protein subunit 1 [K12882]
Cbp20 (122566836): nuclear cap-binding protein subunit 2 isoform X1 [K12883]
Nmd3 (122576837): 60S ribosomal export protein NMD3 [K07562]
tsu (122575044): RNA-binding protein 8A [K12876]
mago (122566038): protein mago nashi homolog [K12877]
btz (122567078): protein CASC3 isoform X1 [K14323]
122568001: eukaryotic initiation factor 4A-III [K13025; EC 5.6.2.7]
Acn (122566498): apoptotic chromatin condensation inducer in the nucleus isoform X1 [K12875]
Bin1 (122575130): histone deacetylase complex subunit SAP18 [K14324]
122572326: RNA-binding protein with serine-rich domain 1-A-like [K14325]
Pnn (122571363): pinin [K13114]
Ref1 (122577242): THO complex subunit 4 [K12881]
Upf1 (122572847): regulator of nonsense transcripts 1 [K14326; EC 5.6.2.5, 5.6.2.3]
Upf2 (122577364): regulator of nonsense transcripts 2 [K14327]
Upf3 (122572160): regulator of nonsense transcripts 3A [K14328]
122566471: nuclear RNA export factor 1-like [K14284]
122573534: nuclear RNA export factor 2-like [K14284]
122576211: nuclear RNA export factor 1-like [K14284]
Nxt1 (122569400): NTF2-related export protein [K14285]
Hel25E (122571132): ATP-dependent RNA helicase WM6 [K12812; EC 5.6.2.7]
Srrm1 (122571504): serine/arginine repetitive matrix protein 1 isoform X1 [K13171]
Pym (122574224): partner of Y14 and mago [K14294]
Hpr1 (122572714): THO complex subunit 1 isoform X1 [K12878]
tho2 (122576360): THO complex subunit 2 isoform X1 [K12879]
thoc5 (122570701): THO complex subunit 5 homolog [K13174]
thoc6 (122566139): THO complex subunit 6 homolog [K13175]
thoc7 (122570194): THO complex subunit 7 homolog [K13176]
tex (122568580): THO complex subunit 3 isoform X1 [K12880]
